# Nitrotoluene degradation - Hymenobacter psoromatis
KEGG pathway hyp00633
Organism: Hymenobacter psoromatis (Prokaryotes > Bacteria > Bacteroidota > Hymenobacter)
Derived from the reference map by orthology, which does not show that the pathway is active here.
Class: Metabolism > Xenobiotics biodegradation and metabolism

Reactions:
* Trinitrotoluene => 4-Hydroxylamino-2,6-dinitrotoluene. Trinitrotoluene + 2 NADPH + 2 H+ <=> 4-Hydroxylamino-2,6-dinitrotoluene + 2 NADP+ + H2O (R08014, EC 1.-.-.-). Catalysed by N-ethylmaleimide reductase: A0257_11675, A0257_22530.
* 2,4-Diamino-6-nitrotoluene <=> 2,4-Diamino-6-hydroxylaminotoluene (R08034, EC 1.12.99.6). Catalysed by uptake hydrogenase small subunit: A0257_23145; uptake hydrogenase large subunit: A0257_23150.
* Trinitrotoluene => 4-Hydroxylamino-2,6-dinitrotoluene. Trinitrotoluene + 2 NADH + 2 H+ <=> 4-Hydroxylamino-2,6-dinitrotoluene + 2 NAD+ + H2O (R08017, EC 1.-.-.-). Catalysed by N-ethylmaleimide reductase: A0257_11675, A0257_22530.
* Trinitrotoluene => 2-Hydroxylamino-4,6-dinitrotoluene. Trinitrotoluene + 2 NADH + 2 H+ <=> 2-Hydroxylamino-4,6-dinitrotoluene + 2 NAD+ + H2O (R08042, EC 1.-.-.-). Catalysed by N-ethylmaleimide reductase: A0257_11675, A0257_22530.
